Organism: Shewanella polaris. Proteins placed by automatic annotation (unreviewed entries).

Member: apolipoprotein N-acyltransferase (EC 2.3.1.269). Genes: lnt (FH971_03850, A0A4Y5YBR8)
  N-terminal S-1,2-diacyl-sn-glyceryl-L-cysteinyl-[lipoprotein] + a glycerophospholipid = N-acyl-S-1,2-diacyl-sn-glyceryl-L-cysteinyl-[lipoprotein] + a 2-acyl-sn-glycero-3-phospholipid + H(+) [RHEA:48228]

Pathway: lipoprotein biosynthesis (N-acyl transfer) (protein modification) in Shewanella polaris.
